L-phenylalanine biosynthesis in Nonomuraea montanisoli

Class: Amino-acid biosynthesis. Proteins placed by automatic annotation (unreviewed entries).

Sub-pathway: phenylpyruvate from prephenate
Step 1 of 1: prephenate dehydratase (EC 4.2.1.51). Genes: pheA (HTZ77_37765, A0A7Y6M806)
  prephenate + H(+) = 3-phenylpyruvate + CO2 + H2O [RHEA:21648]
